beta-Lactam resistance - Paenibacillus xylanexedens
KEGG pathway pxl01501
Organism: Paenibacillus xylanexedens (Prokaryotes > Bacteria > Bacilli > Paenibacillus)
The steps and any description are KEGG's general ones. This genome's genes are matched to them by orthology.
Class: Human Diseases > Drug resistance: antimicrobial

Interactions and regulation (reference wiring, genes placed by orthology)
  beta-Lactam antibiotics inhibits BS614_23835 [pbp1b], BS614_11385 [pbp2A]/BS614_21465 [pbp2A] and BS614_27040 [abcA].
  beta-Lactam antibiotics indirectly activates BS614_24540 [oppA] group (BS614_24540 [oppA], BS614_24535 [oppB], BS614_24530 [oppC], BS614_24525 [oppF]).
  beta-Lactam antibiotics activates BS614_12450 [blaR1].
  BS614_12450 [blaR1] inhibits BS614_12455 [blaI].
  BS614_24540 [oppA] group indirectly activates BS614_05300 [nagZ] group (BS614_05300 [nagZ], BS614_17025 [nagZ], BS614_18825 [nagZ], BS614_23235 [nagZ]).
  BS614_05300 [nagZ] group indirectly inhibits BS614_12455 [blaI].

Genes
  BS614_05300: beta-glucosidase [K01207; EC 3.2.1.52]
  BS614_17025: glycoside hydrolase family 3 [K01207; EC 3.2.1.52]
  BS614_18825: hypothetical protein [K01207; EC 3.2.1.52]
  BS614_23235: glycoside hydrolase [K01207; EC 3.2.1.52]
  BS614_24540: peptide-binding protein [K15580]
  BS614_24535: peptide ABC transporter permease [K15581]
  BS614_24530: diguanylate cyclase [K15582]
  BS614_24525: ABC transporter ATP-binding protein [K10823]
  BS614_12450: peptidase M56 [K02172]
  BS614_12455: CopY family transcriptional regulator [K02171]
  BS614_27040: multidrug ABC transporter permease [K18104; EC 7.6.2.2]
  BS614_23835: carboxypeptidase [K03693]
  BS614_11385: hypothetical protein [K12555; EC 2.4.99.28, 3.4.16.4]
  BS614_21465: penicillin-binding protein [K12555; EC 2.4.99.28, 3.4.16.4]
